# RNA processing > RNA modification > tRNA methylation > TRM6-TRM61 tRNA adenosine-methyltransferase complex > component TRM6

Organism: Helianthus annuus
Source: MapMan bin assignment (PLAZA 5.0)

Genes assigned to this bin (1):
- HanXRQChr14g0430231

Identifier: 16.5.7.1.2
Parent bin: RNA processing > RNA modification > tRNA methylation > TRM6-TRM61 tRNA adenosine-methyltransferase complex
